AMP biosynthesis via salvage pathway in Sinomonas humi

Class: Purine metabolism. Proteins placed by automatic annotation (unreviewed entries).

Sub-pathway: AMP from ADP
Step 1 of 1: adenylate kinase (EC 2.7.4.3). Genes: adk (LK10_00815, A0A0B2ATY4)
  AMP + ATP = 2 ADP [RHEA:12973]

Sub-pathway: AMP from adenine
Step 1 of 1: adenine phosphoribosyltransferase (EC 2.4.2.7). Genes: apt (LK10_19395, A0A0B2AFT5)
  AMP + diphosphate = 5-phospho-alpha-D-ribose 1-diphosphate + adenine [RHEA:16609]
